MapMan bin: Protein homeostasis > ubiquitin-proteasome system > ubiquitin-fold protein conjugation > MUB conjugation > ubiquitin-fold protein (MUB)
Species: Elaeis guineensis
Database: MapMan bin assignment (PLAZA 5.0)
Identifier: 19.2.2.5.1
Parent bin: Protein homeostasis > ubiquitin-proteasome system > ubiquitin-fold protein conjugation > MUB conjugation

Genes assigned to this bin (7):
p5.00_sc00031_p0019, p5.00_sc00049_p0060, p5.00_sc00054_p0057, p5.00_sc00057_p0029, p5.00_sc00227_p0022, p5.00_sc00291_p0017, p5.00_sc00595_p0001
